# Starch and sucrose metabolism - Zea mays (maize)
KEGG pathway zma00500
Organism: Zea mays (maize) (Eukaryotes > Plants > Monocots > Grass family)
The steps and any description are KEGG's general ones. This genome's genes are matched to them by orthology.
Class: Metabolism > Carbohydrate metabolism

## Glycogen biosynthesis, glucose-1P => glycogen/starch (module M00854, complete in this genome)
1) D-Glucose 1-phosphate => UDP-glucose. UTP + D-Glucose 1-phosphate <=> Diphosphate + UDP-glucose (R00289, EC 2.7.7.9). Catalysed by UTP--glucose-1-phosphate uridylyltransferase: 100191463, 100191846, 100382295.
2) UDP-glucose => Amylose. UDP-glucose + Amylose <=> UDP + Amylose (R00292, EC 2.4.1.242). Catalysed by granule-bound starch synthase: 100125638, 103630223, 541854.
3) From the substrate of step 1: D-Glucose 1-phosphate => ADP-glucose. ATP + D-Glucose 1-phosphate <=> Diphosphate + ADP-glucose (R00948, EC 2.7.7.27). Catalysed by glucose-1-phosphate adenylyltransferase: 100101531, 100125657, 541902, 542072, GLG1 (542295), 542737, 542761.
4) ADP-glucose => Amylose. ADP-glucose + Amylose <=> ADP + Amylose (R02421, EC 2.4.1.21, 2.4.1.242). Catalysed by starch synthase: 100101526, 100101527, 100101528, 100136828, 100170236, 541656, 541657, 541669, 542481; granule-bound starch synthase: 100125638, 103630223, 541854.
5) Amylose <=> Starch (R02110, EC 2.4.1.18). Catalysed by 1,4-alpha-glucan branching enzyme: 100136878, 542238, 542315, 542342.

## Glycogen degradation, glycogen => glucose-6P (module M00855, partly present)
1) Starch => D-Glucose 1-phosphate. Starch + Orthophosphate <=> Amylose + D-Glucose 1-phosphate (R02111, EC 2.4.1.1). Catalysed by glycogen phosphorylase: pho1 (100170240), 100285259; 4-alpha-glucanotransferase: 100194185, 100381522.
2) D-Glucose 1-phosphate <=> D-Glucose 6-phosphate (R08639, EC 5.4.2.2). Catalysed by phosphoglucomutase: 103631243, 103631244, 103651489, 118472308, 542358, 542721.

## Further reactions
- Starch => Maltodextrin. Starch + n H2O <=> (n+1) Maltodextrin (R11261, EC 3.2.1.68). Catalysed by isoamylase: 103649172, 542095, 542318, 542679.
- D-Glucose => D-Glucose 6-phosphate. ATP + D-Glucose <=> ADP + D-Glucose 6-phosphate (R00299, EC 2.7.1.1). Catalysed by hexokinase: 100170246, 100192075, 100279587, 100283735, 100285932, 103636300, 103650768, 103651223, 542510.
- alpha,alpha-Trehalose => D-Glucose. alpha,alpha-Trehalose + H2O <=> 2 D-Glucose (R00010, EC 3.2.1.28). Catalysed by alpha,alpha-trehalase: 100280412.
- D-Glucose 6-phosphate <=> D-Fructose 6-phosphate (R00771, EC 5.3.1.9). Catalysed by glucose-6-phosphate isomerase: 100281592, 100382805, 542313.
- UDP-glucose + D-Glucose 6-phosphate => alpha,alpha'-Trehalose 6-phosphate. UDP-glucose + alpha-D-Glucose 6-phosphate <=> UDP + alpha,alpha'-Trehalose 6-phosphate (R02737, EC 2.4.1.15). Catalysed by trehalose 6-phosphate synthase/phosphatase: 100170239, 100191265, 100217143, 100281927, 100381759, 100501482, 100501519, 103636651, 103643324, 103645270, 103651208, 103653427, 103654185, 103656036, 109942025.
- alpha,alpha'-Trehalose 6-phosphate => alpha,alpha-Trehalose. alpha,alpha'-Trehalose 6-phosphate + H2O <=> alpha,alpha-Trehalose + Orthophosphate (R02778, EC 3.1.3.12). Catalysed by trehalose 6-phosphate phosphatase: 100216724, 100272656, 100273093, 100275460, 100285860, 100381600, 103627752, 103632655, 103647672, 103647869, 107546758, 677667, 732774; trehalose 6-phosphate synthase/phosphatase: 100170239, 100191265, 100217143, 100281927, 100381759, 100501482, 100501519, 103636651, 103643324, 103645270, 103651208, 103653427, 103654185, 103656036, 109942025.
- Cellobiose => D-Glucose. Cellobiose + H2O <=> 2 D-Glucose (R00306, EC 3.2.1.21). Catalysed by beta-glucosidase: 100174972, 100192939, 100279348, 100279909, 100280071, 100281760, 100381862, 100501315, 100502335, 542414, 732807; beta-glucosidase: 100191390, 100279291, 100280148, 103625882, 103630392, 103654957, 541703, 542684; beta-glucosidase: 100193998, 100272792, 100274288, 100282438, 100284659, 103626358, 103634742, 103643865, 103646225, 103646226.
- Cellulose => Cellodextrin. Cellulose + H2O <=> Cellulose + Cellodextrin (R11307, EC 3.2.1.4). Catalysed by endoglucanase: 100192969, 100216867, 100274698, 100281146, 100281579, 100285091, 100285405, 100285574, 100381926, 100501706, 103630931, 103633084, 103634987, 103641675, 103641803, 103642193, 103642232.
- Cellodextrin => Cellobiose + D-Glucose. Cellodextrin + (n-2) H2O <=> (n-2) D-Glucose + Cellobiose (R02887, EC 3.2.1.21). Catalysed by beta-glucosidase: 100174972, 100192939, 100279348, 100279909, 100280071, 100281760, 100381862, 100501315, 100502335, 542414, 732807; beta-glucosidase: 100191390, 100279291, 100280148, 103625882, 103630392, 103654957, 541703, 542684; beta-glucosidase: 100193998, 100272792, 100274288, 100282438, 100284659, 103626358, 103634742, 103643865, 103646225, 103646226.
- Cellodextrin <=> Cellobiose (R11308, EC 3.2.1.4). Catalysed by endoglucanase: 100192969, 100216867, 100274698, 100281146, 100281579, 100285091, 100285405, 100285574, 100381926, 100501706, 103630931, 103633084, 103634987, 103641675, 103641803, 103642193, 103642232.
- ADP-glucose => D-Glucose 1-phosphate. ADP-glucose + H2O <=> AMP + D-Glucose 1-phosphate (R00951, EC 3.6.1.21). Catalysed by ADP-sugar diphosphatase: 100277024.
- Starch <=> Dextrin + Maltose (R02112, EC 3.2.1.1, 3.2.1.2). Catalysed by alpha-amylase: 100273029, 100273593, 100283908, 100383492, 103651265, 542522; beta-amylase: 100192000, 100194176, 100278364, 100281141, 100281767, 100382206, 100502394, 103637673, 542472.
- Maltose => D-Glucose + Amylose. Amylose + n D-Glucose <=> n Maltose (R05196, EC 2.4.1.25). Catalysed by 4-alpha-glucanotransferase: 100194185, 100381522.
- Maltodextrin => Maltose. Maltodextrin + H2O <=> Maltose (R11262, EC 3.2.1.1, 3.2.1.2). Catalysed by alpha-amylase: 100273029, 100273593, 100283908, 100383492, 103651265, 542522; beta-amylase: 100192000, 100194176, 100278364, 100281141, 100281767, 100382206, 100502394, 103637673, 542472.
- UDP-glucose => D-Glucose 1-phosphate. UDP-glucose + H2O <=> UMP + D-Glucose 1-phosphate (R00287, EC 3.6.1.9). Catalysed by ectonucleotide pyrophosphatase/phosphodiesterase family member 1/3: 100280465.
- UDP-glucose => Sucrose 6'-phosphate. UDP-glucose + D-Fructose 6-phosphate <=> UDP + Sucrose 6'-phosphate (R00766, EC 2.4.1.14). Catalysed by sucrose-phosphate synthase: 100275248, 100384028, 100384650, 100501516, 103626734, 103650849, 542711.
- Sucrose 6'-phosphate => Sucrose. Sucrose 6'-phosphate + H2O <=> Sucrose + Orthophosphate (R00805, EC 3.1.3.24). Catalysed by sucrose-6-phosphatase: 541868, 542661.
- Sucrose => D-Glucose + D-Fructose. Sucrose + H2O <=> D-Fructose + D-Glucose (R00801, EC 3.2.1.26). Catalysed by beta-fructofuranosidase: 100285169, IVR1 (100383472), 103645801, 109943123, 541678, 541679, 542314, 542590.
- D-Fructose => D-Fructose 6-phosphate. ATP + D-Fructose <=> ADP + D-Fructose 6-phosphate (R00760, EC 2.7.1.1, 2.7.1.4). Catalysed by hexokinase: 100170246, 100192075, 100279587, 100283735, 100285932, 103636300, 103650768, 103651223, 542510; fructokinase: 100193286, 100502178, 542107, 542108.
- D-Fructose + UDP-glucose => Sucrose. UDP-glucose + D-Fructose <=> UDP + Sucrose (R00806, EC 2.4.1.13). Catalysed by sucrose synthase: 100278478, 103634623, 103654087, 542091, 542247, 542365.
- Sucrose 6-phosphate => D-Fructose + D-Glucose 6-phosphate. Sucrose 6-phosphate + H2O <=> D-Fructose + D-Glucose 6-phosphate (R03921, EC 3.2.1.26). Catalysed by beta-fructofuranosidase: 100285169, IVR1, 103645801, 109943123, 541678, 541679, 542314, 542590.
- 1,3-beta-D-Glucan => D-Glucose. 1,3-beta-D-Glucan + H2O <=> D-Glucose + 1,3-beta-D-Glucan (R00308, EC 3.2.1.39). Catalysed by glucan endo-1,3-beta-glucosidase 1/2/3: 100191471, 100283770, 100285928; glucan endo-1,3-beta-glucosidase 4: 100192598, 100282931, 103635596, 103639107; glucan endo-1,3-beta-glucosidase 5/6: 100284665, 103652987.
- beta-D-Glucoside => D-Glucose. beta-D-Glucoside + H2O <=> D-Glucose + ROH (R03527, EC 3.2.1.21). Catalysed by beta-glucosidase: 100174972, 100192939, 100279348, 100279909, 100280071, 100281760, 100381862, 100501315, 100502335, 542414, 732807; beta-glucosidase: 100191390, 100279291, 100280148, 103625882, 103630392, 103654957, 541703, 542684; beta-glucosidase: 100193998, 100272792, 100274288, 100282438, 100284659, 103626358, 103634742, 103643865, 103646225, 103646226.

## Modules complete in this genome
- Glycogen biosynthesis, glucose-1P => glycogen/starch (M00854)
